Organism: Shewanella psychrophila. Proteins placed by automatic annotation (unreviewed entries).

Sub-pathway: isocitrate from oxaloacetate
Step 1 of 2: citrate synthase (unknown stereospecificity) (EC 2.3.3.16); citrate (Si)-synthase (EC 2.3.3.1). Genes: Sps_01633 (A0A1S6HMR6)
  oxaloacetate + acetyl-CoA + H2O = citrate + CoA + H(+) [RHEA:16845]
Step 1 of 2: citrate synthase (unknown stereospecificity) (EC 2.3.3.16); citrate (Si)-synthase (EC 2.3.3.1); 2-methylcitrate synthase (EC 2.3.3.5). Genes: Sps_02028 (A0A1S6HNV3)
  oxaloacetate + acetyl-CoA + H2O = citrate + CoA + H(+) [RHEA:16845]
  propanoyl-CoA + oxaloacetate + H2O = (2S,3S)-2-methylcitrate + CoA + H(+) [RHEA:23780]
Step 2 of 2: aconitate hydratase (EC 4.2.1.3); 2-methylisocitrate dehydratase (EC 4.2.1.99). Genes: Sps_05371 (A0A1S6HXZ6)
  citrate = D-threo-isocitrate [RHEA:10336]
  (2S,3R)-3-hydroxybutane-1,2,3-tricarboxylate = 2-methyl-cis-aconitate + H2O [RHEA:17941]

Sub-pathway: succinate from succinyl-CoA (ligase route)
Step 1 of 1: succinate--CoA ligase (ADP-forming) (EC 6.2.1.5); succinate--CoA ligase (GDP-forming) (EC 6.2.1.4). Genes: sucC (Sps_01626, A0A1S6HMN7), sucD (Sps_01625, A0A1S6HMP6)
  succinate + ATP + CoA = succinyl-CoA + ADP + phosphate [RHEA:17661]
  GTP + succinate + CoA = succinyl-CoA + GDP + phosphate [RHEA:22120]

Sub-pathway: fumarate from succinate (eukaryal route)
Step 1 of 1: succinate dehydrogenase (EC 1.3.5.1). Genes: Sps_01630 (A0A1S6HMP9)
  a quinone + succinate = fumarate + a quinol [RHEA:40523]

Sub-pathway: (S)-malate from fumarate
Step 1 of 1: fumarate hydratase (EC 4.2.1.2). Genes: fumC (Sps_05224, A0A1S6HXM8)
  (S)-malate = fumarate + H2O [RHEA:12460]

Not placed at a step:
Other members. Genes: Sps_01631 (A0A1S6HMP5)

Pathway: tricarboxylic acid cycle (carbohydrate metabolism) in Shewanella psychrophila.
